EMBL GEMs Terasakiispira papahanaumokuakeensis PH27A: Sulfur metabolism
Organism: Terasakiispira papahanaumokuakeensis PH27A
3 reactions and 1 gene.
The model file names no subsystems; reactions are grouped by the subsystem or pathway that their identifiers have in BiGG, VMH, KEGG or MetaCyc, so a group may be only a fragment of its pathway.

1. FMNH2 dependent monooxygenase (FDMOtau)
   Reduced FMN + O2 + Taurine => Aminoacetaldehyde + FMN + H+ + H2O + Sulfite  (cytosol)

2. Aminoacetaldehyde oxidation (ALDD31)
   Aminoacetaldehyde + H2O + NAD+ => Glycine + 2 H+ + NADH  (cytosol)
   Genes: WP_084004673.1

3. Metanesulfonate reductase  NADPH2 (MSULR), EC 1.8.2.2
   3 H2O + 3 NADP+ + Methanethiol <=> 4 H+ + Methanesulfonate + 3 NADPH  (cytosol)